Organism: Flavimobilis soli. Proteins placed by automatic annotation (unreviewed entries).

Other members. Genes: ATL41_1633 (A0A2A9EF43)

Pathway: GDP-alpha-D-mannose biosynthesis (nucleotide-sugar biosynthesis) in Flavimobilis soli.
